Organism: Plesiomonas shigelloides MS-17-188, genome GCF_003019855.1 (Gammaproteobacteria); 9 of 9 orthologous groups of one pathway present.

- LpxA, Acyl-[acyl carrier protein]--UDP-N-acetylglucosamine O-acyltransferase (COG1043; EC 2.3.1.129): C7R88_RS13920 (WP_010864521.1, 262 aa)
  a (3R)-hydroxyacyl-[ACP] + UDP-N-acetyl-alpha-D-glucosamine = a UDP-3-O-[(3R)-3-hydroxyacyl]-N-acetyl-alpha-D-glucosamine + holo-[ACP]
- LpxC, UDP-3-O-acyl-N-acetylglucosamine deacetylase (COG0774; EC 3.5.1.108): C7R88_RS08810 (WP_010862614.1, 305 aa)
  a UDP-3-O-[(3R)-3-hydroxyacyl]-N-acetyl-alpha-D-glucosamine + H2O = a UDP-3-O-[(3R)-3-hydroxyacyl]-alpha-D-glucosamine + acetate
- LpxD, UDP-3-O-[3-hydroxymyristoyl] glucosamine N-acyltransferase (COG1044; EC 2.3.1.191): C7R88_RS13910 (WP_010864523.1, 343 aa)
  a UDP-3-O-[(3R)-3-hydroxyacyl]-alpha-D-glucosamine + a (3R)-hydroxyacyl-[ACP] = a UDP-2-N,3-O-bis[(3R)-3-hydroxyacyl]-alpha-D-glucosamine + holo-[ACP] + H(+)
- LpxB, Lipid A disaccharide synthetase (COG0763; EC 2.4.1.182): C7R88_RS13925 (WP_010864520.1, 390 aa)
  a lipid X + a UDP-2-N,3-O-bis[(3R)-3-hydroxyacyl]-alpha-D-glucosamine = a lipid A disaccharide + UDP + H(+)
- LpxK, Tetraacyldisaccharide-1-P 4'-kinase (Lipid A 4'-kinase) (COG1663; EC 2.7.1.130): C7R88_RS04495 (WP_106910952.1, 334 aa)
  a lipid A disaccharide + ATP = a lipid IVA + ADP + H(+)
- KdsA, 3-deoxy-D-manno-octulosonic acid (KDO) 8-phosphate synthase (COG2877; EC 2.5.1.55): C7R88_RS05680 (WP_010862050.1, 284 aa)
  D-arabinose 5-phosphate + phosphoenolpyruvate + H2O = 3-deoxy-alpha-D-manno-2-octulosonate-8-phosphate + phosphate
- KdsB, CMP-2-keto-3-deoxyoctulosonic acid synthetase (COG1212; EC 2.7.7.38): C7R88_RS04485 (WP_010861834.1, 250 aa)
  3-deoxy-alpha-D-manno-oct-2-ulosonate + CTP = CMP-3-deoxy-beta-D-manno-octulosonate + diphosphate
- KdtA, 3-deoxy-D-manno-octulosonic-acid transferase (COG1519; EC 2.4.99.12;EC 2.4.99.13): C7R88_RS11695 (WP_159033757.1, 424 aa)
  a lipid IVA + CMP-3-deoxy-beta-D-manno-octulosonate = an alpha-Kdo-(2->6)-lipid IVA + CMP + H(+); an alpha-Kdo-(2->6)-lipid IVA + CMP-3-deoxy-beta-D-manno-octulosonate = an alpha-Kdo-(2->4)-alpha-Kdo-(2->6)-lipid IVA + CMP + H(+)
- LpxP, Palmitoleoyl-ACP: Kdo2-lipid-IV acyltransferase (COG1560; EC 2.3.1.242): C7R88_RS08400 (WP_106911360.1, 305 aa), C7R88_RS15480 (WP_036769922.1, 319 aa)
  (9Z)-hexadecenoyl-[ACP] + alpha-Kdo-(2->4)-alpha-Kdo-(2->6)-lipid IVA (E. coli) = (9Z)-hexadecenoyl-(Kdo)2-lipid IVA (E. coli) + holo-[ACP]

Pathway or system: Lipid A biosynthesis.
